Oxidative Phosphorylation in Pasteurella multocida ATCC 43137
Subsystem of EMBL GEMs Pasteurella multocida ATCC 43137, a genome-scale metabolic model of Pasteurella multocida ATCC 43137. It holds 33 reactions and 24 genes.
The model file names no subsystems; reactions are grouped by the subsystem or pathway that their identifiers have in BiGG, VMH, KEGG or MetaCyc, so a group may be only a fragment of its pathway.

1. Cytochrome oxidase bd (ubiquinol-8: 2 protons) (CYTBD)
   2 H+ [cytosol] + 0.5 O2 [cytosol] + Ubiquinol-8 [cytosol] → H2O [cytosol] + Ubiquinone-8 [cytosol] + 2 H+ [extracellular space]
   Genes: WP_005717141.1 and A6J57_RS01190

2. Cytochrome oxidase bd (ubiquinol-8: 2 protons) (periplasm) (CYTBDpp)
   2 H+ [cytosol] + 0.5 O2 [cytosol] + Ubiquinol-8 [cytosol] → H2O [cytosol] + Ubiquinone-8 [cytosol] + 2 H+ [periplasm]
   Genes: WP_005717141.1 and A6J57_RS01190

3. Formate dehydrogenase (quinone-8: 2 protons) (FDH2), EC 1.2.2.1
   Formate [cytosol] + 3 H+ [cytosol] + Ubiquinone-8 [cytosol] → CO2 [cytosol] + Ubiquinol-8 [cytosol] + 2 H+ [extracellular space]
   Genes: A6J57_RS00295 and fdxH and WP_010906629.1

4. Formate dehydrogenase (quinone-8) (periplasm) (FDH4pp)
   2 H+ [cytosol] + Ubiquinone-8 [cytosol] + Formate [periplasm] → Ubiquinol-8 [cytosol] + CO2 [periplasm] + H+ [periplasm]
   Genes: (A6J57_RS00295 and fdxH) or (A6J57_RS00295 and WP_010906629.1) or (A6J57_RS00295 and WP_005726109.1 and fdxH) or (A6J57_RS00295 and fdxH and WP_010906629.1)

5. Formate dehydrogenase (quinone-8) (periplasm) (FDH4pp_1), EC 1.2.2.1
   2 H+ [cytosol] + Ubiquinone-8 [cytosol] + Formate [periplasm] → CO2 [cytosol] + Ubiquinol-8 [cytosol] + H+ [periplasm]
   Genes: A6J57_RS00295 and fdxH and WP_010906629.1

6. Fumarate reductase (FRD7)
   Fumarate + Ubiquinol-8 → Ubiquinone-8 + Succinate  (cytosol)
   Genes: frdD and frdC and A6J57_RS07545 and frdA

7. L-Lactate dehydrogenase (ubiquinone) (L_LACD2), EC 1.1.2.3
   L-Lactate + Ubiquinone-8 → Pyruvate + Ubiquinol-8  (cytosol)
   Genes: A6J57_RS08010 or (WP_005719269.1 and WP_010907381.1 and WP_025248517.1)

8. NAD transhydrogenase (NADTRHD), EC 1.6.1.3
   NAD+ + NADPH → NADH + NADP+  (cytosol)
   Genes: WP_005726734.1 and pntA

9. Tetrathionate Dehydrogenase ubiquinone 8  periplasm (TETDHpp3)
   Ubiquinol-8 [cytosol] + Tetrathionate [periplasm] → Ubiquinone-8 [cytosol] + 2 H+ [periplasm] + 2 Thiosulfate [periplasm]

10. NAD(P) transhydrogenase (THD2), EC 1.6.1.1
   NADH [cytosol] + NADP+ [cytosol] + 2 H+ [extracellular space] → 2 H+ [cytosol] + NAD+ [cytosol] + NADPH [cytosol]
   Genes: WP_005726734.1 and pntA

11. NAD(P) transhydrogenase (periplasm) (THD2pp), EC 1.6.1.1
   NADH [cytosol] + NADP+ [cytosol] + 2 H+ [periplasm] → 2 H+ [cytosol] + NAD+ [cytosol] + NADPH [cytosol]
   Genes: WP_005726734.1 and pntA

12. Thioredoxin reductase (NADPH) (TRDR), EC 1.8.1.9
   H+ + NADPH + Oxidized thioredoxin → NADP+ + Reduced thioredoxin  (cytosol)
   Genes: A6J57_RS02910 or WP_014325992.1 or WP_014325993.1 or (WP_005717197.1 and WP_014325992.1) or (WP_014325992.1 and WP_014325993.1)

13. Cytochrome oxidase bd (menaquinol-8: 2 protons) (periplasm) (CYTBD2pp)
   2 H+ [cytosol] + Menaquinol 8 [cytosol] + 0.5 O2 [cytosol] → H2O [cytosol] + Menaquinone 8 [cytosol] + 2 H+ [periplasm]
   Genes: WP_005717141.1 and A6J57_RS01190

14. Formate Dehydrogenase (menaquinone-8: 2 protons) (FDH3), EC 1.2.2.1
   Formate [cytosol] + 3 H+ [cytosol] + Menaquinone 8 [cytosol] → CO2 [cytosol] + Menaquinol 8 [cytosol] + 2 H+ [extracellular space]
   Genes: A6J57_RS00295 and fdxH and WP_010906629.1

15. Dimethyl sulfoxide reductase (Menaquinol 8) (DMSOR1e)
   Menaquinol 8 [cytosol] + Dimethyl sulfoxide [extracellular space] → Menaquinone 8 [cytosol] + Dimethyl sulfide [extracellular space] + H2O [extracellular space]
   Genes: WP_014325970.1 and WP_014325971.1

16. Formate Dehydrogenase (menaquinone-8) (periplasm) (FDH5pp)
   2 H+ [cytosol] + Menaquinone 8 [cytosol] + Formate [periplasm] → Menaquinol 8 [cytosol] + CO2 [periplasm] + H+ [periplasm]
   Genes: (A6J57_RS00295 and fdxH) or (A6J57_RS00295 and WP_005726109.1 and fdxH) or (A6J57_RS00295 and fdxH and WP_010906629.1)

17. Dimethyl sulfoxide reductase (Menaquinol 8) (periplasm) (DMSOR1pp)
   Menaquinol 8 [cytosol] + Dimethyl sulfoxide [periplasm] → Menaquinone 8 [cytosol] + Dimethyl sulfide [periplasm] + H2O [periplasm]
   Genes: WP_014325970.1 and WP_014325971.1

18. Formate Dehydrogenase (menaquinone-8) (periplasm) (FDH5pp_1), EC 1.2.2.1
   2 H+ [cytosol] + Menaquinone 8 [cytosol] + Formate [periplasm] → CO2 [cytosol] + Menaquinol 8 [cytosol] + H+ [periplasm]
   Genes: A6J57_RS00295 and fdxH and WP_010906629.1

19. Trimethylamine N-oxide reductase (menaquinol 8) (TMAOR1e)
   Menaquinol 8 [cytosol] + H+ [extracellular space] + Trimethylamine N-oxide [extracellular space] → Menaquinone 8 [cytosol] + H2O [extracellular space] + Trimethylamine [extracellular space]
   Genes: (torC and WP_014326445.1) or (WP_014325970.1 and WP_014325971.1)

20. L-Lactate dehydrogenase (menaquinone) (L_LACD3), EC 1.1.2.3
   L-Lactate + Menaquinone 8 → Menaquinol 8 + Pyruvate  (cytosol)
   Genes: A6J57_RS08010 or (WP_005719269.1 and WP_010907381.1 and WP_025248517.1)

21. Trimethylamine N-oxide reductase (menaquinol 8) (periplasm) (TMAOR1pp)
   Menaquinol 8 [cytosol] + H+ [periplasm] + Trimethylamine N-oxide [periplasm] → Menaquinone 8 [cytosol] + H2O [periplasm] + Trimethylamine [periplasm]
   Genes: (torC and WP_014326445.1) or (WP_014325970.1 and WP_014325971.1)

22. Dimethyl sulfoxide reductase (Demethylmenaquinol 8) (DMSOR2e)
   2-Demethylmenaquinol 8 [cytosol] + Dimethyl sulfoxide [extracellular space] → 2-Demethylmenaquinone 8 [cytosol] + Dimethyl sulfide [extracellular space] + H2O [extracellular space]
   Genes: WP_014325970.1 and WP_014325971.1

23. Glycerol-3-phosphate dehydrogenase (demethylmenaquinone-8) (G3PD7), EC 1.1.99.5
   2-Demethylmenaquinone 8 + Glycerol 3-phosphate → 2-Demethylmenaquinol 8 + Dihydroxyacetone phosphate  (cytosol)

24. Dimethyl sulfoxide reductase (Demethylmenaquinol 8) (periplasm) (DMSOR2pp)
   2-Demethylmenaquinol 8 [cytosol] + Dimethyl sulfoxide [periplasm] → 2-Demethylmenaquinone 8 [cytosol] + Dimethyl sulfide [periplasm] + H2O [periplasm]
   Genes: WP_014325970.1 and WP_014325971.1

25. Hydrogenase (Demethylmenaquinone-8: 2 protons) (HYD3), EC 1.18.99.1
   2-Demethylmenaquinone 8 [cytosol] + 2 H+ [cytosol] + H2 [cytosol] → 2-Demethylmenaquinol 8 [cytosol] + 2 H+ [extracellular space]

26. Tetrathionate Dehydrogenase Demethylmenaquinol 8 periplasm (TETDHpp2)
   2-Demethylmenaquinol 8 [cytosol] + Tetrathionate [periplasm] → 2-Demethylmenaquinone 8 [cytosol] + 2 H+ [periplasm] + 2 Thiosulfate [periplasm]

27. Hydrogenase (Demethylmenaquinone-8: 2 protons) (periplasm) (HYD3pp), EC 1.18.99.1
   2-Demethylmenaquinone 8 [cytosol] + 2 H+ [cytosol] + H2 [cytosol] → 2-Demethylmenaquinol 8 [cytosol] + 2 H+ [periplasm]

28. Trimethylamine N-oxide reductase (demethylmenaquinol 8) (TMAOR2e)
   2-Demethylmenaquinol 8 [cytosol] + H+ [extracellular space] + Trimethylamine N-oxide [extracellular space] → 2-Demethylmenaquinone 8 [cytosol] + H2O [extracellular space] + Trimethylamine [extracellular space]
   Genes: (torC and WP_014326445.1) or (WP_014325970.1 and WP_014325971.1)

29. NADH dehydrogenase (demethylmenaquinone-8 & 3 protons) (periplasm) (NADH18pp), EC 1.6.5.3
   2-Demethylmenaquinone 8 [cytosol] + 4 H+ [cytosol] + NADH [cytosol] → 2-Demethylmenaquinol 8 [cytosol] + NAD+ [cytosol] + 3 H+ [periplasm]

30. Trimethylamine N-oxide reductase (demethylmenaquinol 8) (periplasm) (TMAOR2pp)
   2-Demethylmenaquinol 8 [cytosol] + H+ [periplasm] + Trimethylamine N-oxide [periplasm] → 2-Demethylmenaquinone 8 [cytosol] + H2O [periplasm] + Trimethylamine [periplasm]
   Genes: (torC and WP_014326445.1) or (WP_014325970.1 and WP_014325971.1)

31. NADH dehydrogenase (demethylmenaquinone-8 & 2.8 protons) (NADH8), EC 1.6.5.3
   2-Demethylmenaquinone 8 [cytosol] + 3.8 H+ [cytosol] + NADH [cytosol] → 2-Demethylmenaquinol 8 [cytosol] + NAD+ [cytosol] + 2.8 H+ [extracellular space]

32. NADH dehydrogenase (demethylmenaquinone-8 & 0 protons) (NADH9)
   2-Demethylmenaquinone 8 + H+ + NADH → 2-Demethylmenaquinol 8 + NAD+  (cytosol)

33. NADPH Quinone Reductase (2-Demethylmenaquinone-8) (NADPHQR4)
   2-Demethylmenaquinone 8 + H+ + NADPH → 2-Demethylmenaquinol 8 + NADP+  (cytosol)